Cysteine Metabolism in Demequina lutea NBRC 106155
Subsystem of EMBL GEMs Demequina lutea NBRC 106155, a genome-scale metabolic model of Demequina lutea NBRC 106155. It holds 10 reactions and 11 genes.
The model file names no subsystems; reactions are grouped by the subsystem or pathway that their identifiers have in BiGG, VMH, KEGG or MetaCyc, so a group may be only a fragment of its pathway.

1. Alanyl aminopeptidase (cys-gly) (AMPTASECG), EC 3.4.13.18
   Cys-Gly + H2O => L-Cysteine + Glycine  (cytosol)
   Genes: WP_062075002.1 or WP_062076024.1

2. Cysteine synthase  Thiosulfate (AHSERL4), EC 2.5.1.47, 2.5.1.49, 4.2.99.8
   O-Acetyl-L-serine + Reduced thioredoxin + Thiosulfate <=> Acetate + L-Cysteine + H+ + Sulfite + Oxidized thioredoxin  (cytosol)
   Genes: WP_062076052.1

3. Sulfate adenyltransferase (SADT2), EC 2.7.7.4
   ATP + GTP + H2O + Sulfate => Adenosine 5'-phosphosulfate + GDP + Phosphate + Diphosphate  (cytosol)
   Genes: WP_062074600.1 or (WP_062074194.1 and WP_083971134.1)

4. Adenylyl-sulfate kinase (ADSK), EC 2.7.1.25
   Adenosine 5'-phosphosulfate + ATP => ADP + H+ + 3'-Phosphoadenylyl sulfate  (cytosol)
   Genes: WP_062075478.1 or (WP_062074194.1 and WP_083971134.1)

5. Phosphoadenylyl-sulfate reductase (thioredoxin) (PAPSR), EC 1.8.4.8
   3'-Phosphoadenylyl sulfate + Reduced thioredoxin => 2 H+ + Adenosine 3',5'-bisphosphate + Sulfite + Oxidized thioredoxin  (cytosol)
   Genes: WP_062076059.1 or WP_083971132.1

6. 3',5'-bisphosphate nucleotidase (BPNT), EC 3.1.3.7
   H2O + Adenosine 3',5'-bisphosphate => AMP + Phosphate  (cytosol)

7. Serine O-acetyltransferase (SERAT), EC 2.3.1.30
   Acetyl-CoA + L-Serine <=> O-Acetyl-L-serine + CoA  (cytosol)
   Genes: WP_083972028.1

8. Cysteine synthase (CYSS), EC 2.5.1.65
   O-Acetyl-L-serine + Hydrogen sulfide => Acetate + L-Cysteine + H+  (cytosol)
   Genes: WP_062076052.1

9. Cysteine synthase (CYSS_2), EC 2.5.1.47, 2.5.1.65
   O-Acetyl-L-serine + Hydrogen sulfide => Acetate + L-Cysteine  (cytosol)
   Genes: WP_062076052.1

10. O-acetyl-L-serine sulfhydrylase (SLCYSS), EC 2.5.1.47
   O-Acetyl-L-serine + Thiosulfate => Acetate + S-Sulfo-L-cysteine  (cytosol)
   Genes: WP_062076052.1 or WP_083971227.1